Arginine and proline metabolism in Thermincola ferriacetica Z 0001
Subsystem of EMBL GEMs Thermincola ferriacetica Z 0001, a genome-scale metabolic model of Thermincola ferriacetica Z 0001. It holds 28 reactions and 24 genes.
The model file names no subsystems; reactions are grouped by the subsystem or pathway that their identifiers have in BiGG, VMH, KEGG or MetaCyc, so a group may be only a fragment of its pathway.

reaction | equation | compartment | EC | gene rule | PMID
ACODA: Acetylornithine deacetylase | N2-Acetyl-L-ornithine + H2O -> Acetate + Ornithine | cytosol | 3.5.1.16 | - | -
OCBT: Ornithine carbamoyltransferase | Carbamoyl phosphate + Ornithine <-> L-Citrulline + H+ + Phosphate | cytosol | 2.1.3.3 | WP_052218106.1 | -
ARGSS: Argininosuccinate synthase | L-Aspartate + ATP + L-Citrulline -> AMP + N(omega)-(L-Arginino)succinate + H+ + Diphosphate | cytosol | 6.3.4.5 | WP_052218105.1 | -
ARGSL: Argininosuccinate lyase | N(omega)-(L-Arginino)succinate <-> L-Arginine + Fumarate | cytosol | 4.3.2.1 | WP_052218103.1 | -
ARGDC: Arginine decarboxylase | L-Arginine + H+ -> Agmatine + CO2 | cytosol | 4.1.1.19 | WP_052216351.1 or WP_083436894.1 | -
AGMT: Agmatinase | Agmatine + H2O -> Putrescine + Urea | cytosol | 3.5.3.11 | WP_052216353.1 | -
PTRCTA: Putrescine Transaminase | 2-Oxoglutarate + Putrescine -> 4-Aminobutanal + L-Glutamate | cytosol | 2.6.1.82 | WP_052218203.1 | -
ABUTD: Aminobutyraldehyde dehydrogenase | 4-Aminobutanal + H2O + Nicotinamide adenine dinucleotide -> 4-Aminobutanoate + 2 H+ + Nicotinamide adenine dinucleotide - reduced | cytosol | 1.2.1.3 | - | -
ABTA: 4-aminobutyrate transaminase | 4-Aminobutanoate + 2-Oxoglutarate -> L-Glutamate + Succinic semialdehyde | cytosol | 2.6.1.19 | WP_052216412.1 | -
ACGS: N-acetylglutamate synthase | Acetyl-CoA + L-Glutamate -> N-Acetyl-L-glutamate + Coenzyme A + H+ | cytosol | 2.3.1.1 | WP_013121131.1 or WP_052218113.1 | -
ACGK: Acetylglutamate kinase | N-Acetyl-L-glutamate + ATP -> N-Acetyl-L-glutamyl 5-phosphate + ADP | cytosol | 2.7.2.8 | WP_052218110.1 | -
AGPR: N-acetyl-g-glutamyl-phosphate reductase | N-Acetyl-L-glutamate 5-semialdehyde + Nicotinamide adenine dinucleotide phosphate + Phosphate <-> N-Acetyl-L-glutamyl 5-phosphate + H+ + Nicotinamide adenine dinucleotide phosphate - reduced | cytosol | 1.2.1.38 | WP_052218114.1 | -
ACOTA: Acetylornithine transaminase | N2-Acetyl-L-ornithine + 2-Oxoglutarate <-> N-Acetyl-L-glutamate 5-semialdehyde + L-Glutamate | cytosol | 2.6.1.11 | WP_052218108.1 | -
GLU5K: Glutamate 5-kinase | ATP + L-Glutamate -> ADP + L-Glutamate 5-phosphate | cytosol | 2.7.2.11 | WP_052218027.1 | -
G5SD: Glutamate-5-semialdehyde dehydrogenase | L-Glutamate 5-phosphate + H+ + Nicotinamide adenine dinucleotide phosphate - reduced -> L-Glutamate 5-semialdehyde + Nicotinamide adenine dinucleotide phosphate + Phosphate | cytosol | 1.2.1.41 | WP_052218025.1 | -
G5SADs: L-glutamate 5-semialdehyde dehydratase (spontaneous) | L-Glutamate 5-semialdehyde -> 1-Pyrroline-5-carboxylate + H+ + H2O | cytosol | - | none (spontaneous) | -
P5CR: Pyrroline-5-carboxylate reductase | 1-Pyrroline-5-carboxylate + 2 H+ + Nicotinamide adenine dinucleotide phosphate - reduced -> Nicotinamide adenine dinucleotide phosphate + L-Proline | cytosol | 1.5.1.2 | WP_052219144.1 | -
P5CRx: Pyrroline-5-carboxylate reductase(nadh) | 1-Pyrroline-5-carboxylate + 2 H+ + Nicotinamide adenine dinucleotide - reduced -> Nicotinamide adenine dinucleotide + L-Proline | cytosol | 1.5.99.8 | WP_052219144.1 | -
UNK3: 2-keto-4-methylthiobutyrate transamination | L-Glutamate + 2-keto-4-methylthiobutyrate -> 2-Oxoglutarate + L-Methionine | cytosol | 2.6.1.5, 2.6.1.57 | WP_013119979.1 | -
ORNTA: Ornithine transaminase | 2-Oxoglutarate + Ornithine -> L-Glutamate + L-Glutamate 5-semialdehyde | cytosol | 2.6.1.13 | WP_052218203.1 | -
SPMS: Spermidine synthase | S-Adenosylmethioninamine + Putrescine -> 5-Methylthioadenosine + H+ + Spermidine | cytosol | 2.5.1.16 | WP_052216352.1 or WP_052218731.1 | -
MTAP: 5  methylthioadenosine phosphorylase | 5-Methylthioadenosine + Phosphate -> Adenine + 5-Methylthio-5-deoxy-D-ribose 1-phosphate | cytosol | 2.4.2.28 | WP_052217867.1 | -
MTRI: 5-methylthioribose-1-phosphate isomerase | 5-Methylthio-5-deoxy-D-ribose 1-phosphate <-> 5-Methylthio-5-deoxy-D-ribulose 1-phosphate | cytosol | 5.3.1.23 | WP_052217869.1 | -
MDRPD: 5-Methylthio-5-deoxy-D-ribulose 1-phosphate dehydratase | 5-Methylthio-5-deoxy-D-ribulose 1-phosphate -> H2O + 2,3-diketo-5-methylthio-1-phosphopentane | cytosol | 4.2.1.109 | - | -
DKMPPD: 2,3-diketo-5-methylthio-1-phosphopentane degradation reaction | H2O + O2 + 2,3-diketo-5-methylthio-1-phosphopentane -> Formate + 2 H+ + Phosphate + 2-keto-4-methylthiobutyrate | cytosol | - | - | -
ORNDC: Ornithine Decarboxylase | H+ + Ornithine -> CO2 + Putrescine | cytosol | 4.1.1.17 | WP_083436894.1 | -
ADMDC: Adenosylmethionine decarboxylase | S-Adenosyl-L-methionine + H+ -> S-Adenosylmethioninamine + CO2 | cytosol | 4.1.1.50 | WP_013120640.1 | -
CBPS: Carbamoyl-phosphate synthase (glutamine-hydrolysing) | 2 ATP + L-Glutamine + H2O + Bicarbonate -> 2 ADP + Carbamoyl phosphate + L-Glutamate + 2 H+ + Phosphate | cytosol | 6.3.5.5 | WP_052217145.1 and WP_052217146.1 | -

Genes: WP_052216412.1, WP_052218110.1, WP_013121131.1, WP_052218113.1, WP_052218108.1, WP_013120640.1, WP_052216353.1, WP_052218114.1, WP_052216351.1, WP_083436894.1, WP_052218103.1, WP_052218105.1, WP_052217145.1, WP_052217146.1, WP_052218025.1, WP_052218027.1, WP_052217867.1, WP_052217869.1, WP_052218106.1, WP_052218203.1, WP_052219144.1, WP_052216352.1, WP_052218731.1, WP_013119979.1